# Predicted complex G3BP2-RRP36
Organism: Homo sapiens
Complex Portal accession: CPX-14250

Components:
- RRP36 (Ribosomal RNA processing protein 36 homolog, UniProt Q96EU6)
- G3BP2 (Ras GTPase-activating protein-binding protein 2, UniProt Q9UN86)

hu.MAP: huMAP3_11427.1
Evidence: machine learning method evidence used in automatic assertion (ECO:0008004)